(R)-noradrenaline biosynthesis in Phascolarctos cinereus

Class: Catecholamine biosynthesis. Proteins placed by automatic annotation (unreviewed entries).

Sub-pathway: (R)-noradrenaline from dopamine
Step 1 of 1: dopamine beta-monooxygenase (EC 1.14.17.1). Genes: DBH (A0A6P5JTP2)
  dopamine + 2 L-ascorbate + O2 = (R)-noradrenaline + 2 monodehydro-L-ascorbate radical + H2O [RHEA:19117]
